Pathway: Propanoate metabolism - Achromobacter pestifer
KEGG pathway apes00640
Organism: Achromobacter pestifer (Prokaryotes > Bacteria > Betaproteobacteria > Achromobacter)
Derived from the reference map by orthology, which does not show that the pathway is active here.
Class: Metabolism > Carbohydrate metabolism

[Methylcitrate cycle (module M00982, complete in this genome)]
Step 1: Oxaloacetate + Propanoyl-CoA <=> 2-Methylcitrate. 2-Methylcitrate + CoA <=> Propanoyl-CoA + Oxaloacetate + H2O (R00931, EC 2.3.3.5). Catalysed by 2-methylcitrate synthase: prpC (FOC84_04470).
Step 2: 2-Methylcitrate => 2-Methyl-trans-aconitate. 2-Methylcitrate <=> 2-Methyl-trans-aconitate + H2O (R11263, EC 4.2.1.117). Catalysed by 2-methylcitrate dehydratase (2-methyl-trans-aconitate forming): acnD (FOC84_17135).
Step 3: 2-Methyl-trans-aconitate <=> (Z)-But-2-ene-1,2,3-tricarboxylate (R11264, EC 5.3.3.-). Catalysed by 2-methylaconitate isomerase: prpF (FOC84_17130).
- Alternative to steps 2-3: 2-Methylcitrate => (Z)-But-2-ene-1,2,3-tricarboxylate. 2-Methylcitrate <=> (Z)-But-2-ene-1,2,3-tricarboxylate + H2O (R04424, EC 4.2.1.79). Catalysed by 2-methylcitrate dehydratase: FOC84_04475.
Step 4: (Z)-But-2-ene-1,2,3-tricarboxylate <=> (2S,3R)-3-Hydroxybutane-1,2,3-tricarboxylate. (2S,3R)-3-Hydroxybutane-1,2,3-tricarboxylate <=> (Z)-But-2-ene-1,2,3-tricarboxylate + H2O (R04425, EC 4.2.1.99). Catalysed by aconitate hydratase 2 / 2-methylisocitrate dehydratase: acnB (FOC84_23760); aconitate hydratase A / 2-methylisocitrate dehydratase: acnA (FOC84_15380), acnA (FOC84_19410), acnA (FOC84_23685).
Step 5: (2S,3R)-3-Hydroxybutane-1,2,3-tricarboxylate <=> Succinate. (2S,3R)-3-Hydroxybutane-1,2,3-tricarboxylate <=> Pyruvate + Succinate (R00409, EC 4.1.3.30). Catalysed by isocitrate/methylisocitrate lyase: aceA (FOC84_24020); methylisocitrate lyase: prpB (FOC84_04465).
Step 6: Succinate => Fumarate. Quinone + Succinate <=> Hydroquinone + Fumarate (R02164, EC 1.3.5.1). Catalysed by succinate dehydrogenase flavoprotein subunit: FOC84_04440; succinate dehydrogenase iron-sulfur subunit: FOC84_04435; succinate dehydrogenase cytochrome b subunit: sdhC (FOC84_04450); succinate dehydrogenase membrane anchor subunit: sdhD (FOC84_04445); succinate dehydrogenase flavoprotein subunit: FOC84_07135; succinate dehydrogenase iron-sulfur subunit: FOC84_07150; succinate dehydrogenase subunit C: FOC84_07145; succinate dehydrogenase subunit D: FOC84_07140.
Step 7: Fumarate => (S)-Malate. (S)-Malate <=> Fumarate + H2O (R01082, EC 4.2.1.2). Catalysed by fumarate hydratase, class I: FOC84_07955, FOC84_32610; fumarate hydratase, class II: fumC (FOC84_07810).
Step 8: (S)-Malate => Oxaloacetate. (S)-Malate + NAD+ <=> Oxaloacetate + NADH + H+ (R00342, EC 1.1.1.37). Catalysed by malate dehydrogenase: FOC84_04460.

[Further reactions]
- Propanoyl-CoA <=> Propenoyl-CoA. Electron-transferring flavoprotein + Propanoyl-CoA <=> Reduced electron-transferring flavoprotein + Propenoyl-CoA (R04432, EC 1.3.8.1). Catalysed by butyryl-CoA dehydrogenase: FOC84_28095.
- Propenoyl-CoA <=> 3-Hydroxypropionyl-CoA. 3-Hydroxypropionyl-CoA <=> Propenoyl-CoA + H2O (R03045, EC 4.2.1.17). Catalysed by enoyl-CoA hydratase: FOC84_10975; 3-hydroxyacyl-CoA dehydrogenase / enoyl-CoA hydratase / 3-hydroxybutyryl-CoA epimerase: FOC84_21310, FOC84_23370.
- 3-Oxopropanoate => Acetyl-CoA. 3-Oxopropanoate + CoA + NAD+ <=> Acetyl-CoA + CO2 + NADH + H+ (R00705, EC 1.2.1.18, 1.2.1.27). Catalysed by malonate-semialdehyde dehydrogenase (acetylating) / methylmalonate-semialdehyde dehydrogenase: FOC84_04720, FOC84_07100, FOC84_15115, FOC84_17665.
- 3-Oxopropanoate => Acetyl-CoA. 3-Oxopropanoate + CoA + NADP+ <=> Acetyl-CoA + CO2 + NADPH + H+ (R00706, EC 1.2.1.18). Catalysed by malonate-semialdehyde dehydrogenase (acetylating) / methylmalonate-semialdehyde dehydrogenase: FOC84_04720, FOC84_07100, FOC84_15115, FOC84_17665.
- Propanoyl-CoA <=> Propionyladenylate. Propionyladenylate + CoA <=> AMP + Propanoyl-CoA (R00926, EC 6.2.1.1, 6.2.1.17). Catalysed by acetyl-CoA synthetase: FOC84_00850, FOC84_04510, acs (FOC84_04685); propionyl-CoA synthetase: FOC84_04700.
- Propionyladenylate <=> Propanoate. ATP + Propanoate <=> Diphosphate + Propionyladenylate (R01354, EC 6.2.1.1, 6.2.1.17). Catalysed by acetyl-CoA synthetase: FOC84_00850, FOC84_04510, acs; propionyl-CoA synthetase: FOC84_04700.
- Propanoate <=> Propanoyl-CoA. ATP + Propanoate + CoA <=> ADP + Orthophosphate + Propanoyl-CoA (R00920, EC 6.2.1.13). Catalysed by acetate---CoA ligase (ADP-forming): FOC84_04105, FOC84_16280, FOC84_18495, FOC84_18910, FOC84_23805, FOC84_29680.
- Propanoyl phosphate <=> Propanoyl-CoA. Propanoyl-CoA + Orthophosphate <=> Propanoyl phosphate + CoA (R00921, EC 2.3.1.8). Catalysed by phosphate acetyltransferase: FOC84_20430, FOC84_31375.
- Thiamin diphosphate + 2-Oxobutanoate => 2-(alpha-Hydroxypropyl)thiamine diphosphate. 2-Oxobutanoate + Thiamin diphosphate <=> 2-(alpha-Hydroxypropyl)thiamine diphosphate + CO2 (R10996, EC 1.2.4.4). Catalysed by 2-oxoisovalerate dehydrogenase E1 component subunit alpha: FOC84_32645; 2-oxoisovalerate dehydrogenase E1 component subunit beta: FOC84_32640; 2-oxoisovalerate dehydrogenase E1 component: FOC84_05655, FOC84_09780.
- 2-(alpha-Hydroxypropyl)thiamine diphosphate + Enzyme N6-(lipoyl)lysine <=> Enzyme N6-(S-propyldihydrolipoyl)lysine + Thiamin diphosphate (R10997, EC 1.2.4.4). Catalysed by 2-oxoisovalerate dehydrogenase E1 component subunit alpha: FOC84_32645; 2-oxoisovalerate dehydrogenase E1 component subunit beta: FOC84_32640; 2-oxoisovalerate dehydrogenase E1 component: FOC84_05655, FOC84_09780.
- Enzyme N6-(S-propyldihydrolipoyl)lysine => Enzyme N6-(dihydrolipoyl)lysine + Propanoyl-CoA. Propanoyl-CoA + Enzyme N6-(dihydrolipoyl)lysine <=> CoA + Enzyme N6-(S-propyldihydrolipoyl)lysine (R10998, EC 2.3.1.168). Catalysed by 2-oxoisovalerate dehydrogenase E2 component (dihydrolipoyl transacylase): FOC84_32635.
- Enzyme N6-(dihydrolipoyl)lysine => Enzyme N6-(lipoyl)lysine. Enzyme N6-(dihydrolipoyl)lysine + NAD+ <=> Enzyme N6-(lipoyl)lysine + NADH + H+ (R07618, EC 1.8.1.4). Catalysed by dihydrolipoyl dehydrogenase: lpdA (FOC84_04360), lpdA (FOC84_09795), FOC84_28405, lpdA (FOC84_32180), lpdA (FOC84_32630).
- Propanoate <=> Propanoyl phosphate. ATP + Propanoate <=> ADP + Propanoyl phosphate (R01353, EC 2.7.2.1). Catalysed by acetate kinase: FOC84_20425.
- Propenoyl-CoA => Propanoyl-CoA. Propanoyl-CoA + NADP+ <=> Propenoyl-CoA + NADPH + H+ (R00919, EC 1.3.1.-). Catalysed by acrylyl-CoA reductase (NADPH): FOC84_15210, FOC84_16285.
- 3-Oxopropanoate <=> beta-Alanine. L-Alanine + 3-Oxopropanoate <=> Pyruvate + beta-Alanine (R00907, EC 2.6.1.18). Catalysed by beta-alanine--pyruvate transaminase: FOC84_04670, FOC84_15110, FOC84_17670.
- beta-Alanine <=> 3-Oxopropanoate. beta-Alanine + 2-Oxoglutarate <=> 3-Oxopropanoate + L-Glutamate (R00908, EC 2.6.1.19). Catalysed by 4-aminobutyrate aminotransferase: FOC84_23515; 4-aminobutyrate aminotransferase / (S)-3-amino-2-methylpropionate transaminase / 5-aminovalerate transaminase: gabT (FOC84_31585).
- Acetyl-CoA => Malonyl-CoA. ATP + Acetyl-CoA + HCO3- <=> ADP + Orthophosphate + Malonyl-CoA (R00742, EC 6.4.1.2). Catalysed by acetyl-CoA carboxylase, biotin carboxylase subunit: FOC84_01930, FOC84_05125, accC (FOC84_09395), FOC84_21420; acetyl-CoA carboxylase carboxyl transferase subunit alpha: FOC84_23130; acetyl-CoA carboxylase carboxyl transferase subunit beta: FOC84_04945; acetyl-CoA carboxylase biotin carboxyl carrier protein: FOC84_09400, FOC84_21425.
- Malonyl-CoA => Acetyl-CoA. Malonyl-CoA <=> Acetyl-CoA + CO2 (R00233, EC 4.1.1.9). Catalysed by malonyl-CoA decarboxylase: FOC84_23835.
- (S)-Methylmalonate semialdehyde => Propanoyl-CoA. (S)-Methylmalonate semialdehyde + CoA + NAD+ <=> Propanoyl-CoA + CO2 + NADH + H+ (R00935, EC 1.2.1.27). Catalysed by malonate-semialdehyde dehydrogenase (acetylating) / methylmalonate-semialdehyde dehydrogenase: FOC84_04720, FOC84_07100, FOC84_15115, FOC84_17665.
- Succinate <=> Succinyl-CoA. ATP + Succinate + CoA <=> ADP + Orthophosphate + Succinyl-CoA (R00405, EC 6.2.1.5). Catalysed by succinyl-CoA synthetase alpha subunit: sucD (FOC84_03180); succinyl-CoA synthetase beta subunit: sucC (FOC84_03185).
- 2-Hydroxybutanoic acid <=> 2-Oxobutanoate. 2-Hydroxybutanoic acid + NAD+ <=> 2-Oxobutanoate + NADH + H+ (R01000, EC 1.1.1.27). Catalysed by L-lactate dehydrogenase: FOC84_14405.
- Hydroxyacetone => Propane-1,2-diol. Propane-1,2-diol + NAD+ <=> Hydroxyacetone + NADH + H+ (R10717, EC 1.1.1.6). Catalysed by glycerol dehydrogenase: FOC84_21635.
- Methylglyoxal => Hydroxyacetone. Methylglyoxal + NADH + H+ <=> Hydroxyacetone + NAD+ (R10718, EC 1.1.1.-). Catalysed by methylglyoxal reductase: FOC84_10380.
- (S)-Lactaldehyde <=> Methylglyoxal. (S)-Lactaldehyde + NAD+ <=> Methylglyoxal + NADH + H+ (R10715, EC 1.1.1.6). Catalysed by glycerol dehydrogenase: FOC84_21635.

[Compounds on the reference map, across all species]
Acetyl-CoA; Succinate; Thiamin diphosphate; Malonyl-CoA; Succinyl-CoA; beta-Alanine; Propanoyl-CoA; 2-Oxobutanoate; Glycerone phosphate; Propanoate; (S)-Lactate; 3-Oxopropanoate; (S)-Lactaldehyde; Propanal; Acrylic acid; Methylglyoxal; Propane-1,2-diol; (S)-Methylmalonyl-CoA; Propynoate; Lactoyl-CoA; Propenoyl-CoA; 3-Hydroxypropanoate; (R)-Methylmalonyl-CoA; Methylmalonate; 2-Methylcitrate; beta-Alanyl-CoA; Propanoyl phosphate; (Z)-But-2-ene-1,2,3-tricarboxylate; (2S,3R)-3-Hydroxybutane-1,2,3-tricarboxylate; Hydroxyacetone; 3-Hydroxypropionyl-CoA; Propane-1-ol; Propionyladenylate; 2-Hydroxybutanoic acid; 3-Oxopropionyl-CoA; (S)-Methylmalonate semialdehyde; Enzyme N6-(lipoyl)lysine; Enzyme N6-(dihydrolipoyl)lysine; 2-(alpha-Hydroxypropyl)thiamine diphosphate; Enzyme N6-(S-propyldihydrolipoyl)lysine; 2-Methyl-trans-aconitate

[Modules complete in this genome]
- Methylcitrate cycle (M00982)

[Related pathways]
- Glycolysis / Gluconeogenesis; Citrate cycle (TCA cycle); Glycine, serine and threonine metabolism; Cysteine and methionine metabolism; Valine, leucine and isoleucine degradation; beta-Alanine metabolism; Pyruvate metabolism; C5-Branched dibasic acid metabolism; Pantothenate and CoA biosynthesis
